Nitrate reduction (assimilation) in Rugamonas rubra

Class: Nitrogen metabolism. Proteins placed by automatic annotation (unreviewed entries).

Other members. Genes: SAMN02982985_05601 (A0A1I4UCQ3)
